AGORA2 Lachnospiraceae nov ERR1022436: Vitamin B12 metabolism
Organism: Lachnospiraceae nov ERR1022436
19 reactions and 11 genes.
Reactions are grouped by the subsystem they have in other AGORA2 strains.

reaction | equation | compartment | EC | gene rule | PMID
Cobinamide adenyltransferase | ATP + Cobinamide + proton ⇌ Adenosyl cobinamide + triphosphate(5-) | cytoplasm | 2.5.1.17 | ERR1022436.contigs.RAST.CDS.3522 or ERR1022436.contigs.RAST.CDS.2619 | -
Adenosyl cobinamide kinase | Adenosyl cobinamide + ATP → Adenosyl cobinamide phosphate + ADP + proton | cytoplasm | 2.7.1.156 | ERR1022436.contigs.RAST.CDS.665 | -
Adenosyl cobinamide phosphate guanyltransferase | Adenosyl cobinamide phosphate + GTP + proton → Adenosine-GDP-cobinamide + Diphosphate | cytoplasm | 2.7.1.156 | ERR1022436.contigs.RAST.CDS.665 | -
Adenosylcobalamin 5-phosphate synthase | Adenosine-GDP-cobinamide + N1-(alpha-D-ribosyl)-5,6-dimethylbenzimidazole → Adenosylcobalamin + GMP + proton | cytoplasm | 3.1.3.73 | ERR1022436.contigs.RAST.CDS.664 | -
Adenosyl cobinamide kinase (GTP) | Adenosyl cobinamide + GTP → Adenosyl cobinamide phosphate + GDP + proton | cytoplasm | 2.7.1.156 | ERR1022436.contigs.RAST.CDS.665 | -
precorrin-3B C17-methyltransferase | S-Adenosyl-L-methionine + cobalt-precorrin 3 → S-Adenosyl-L-homocysteine + cobalt-precorrin 4 | cytoplasm | 2.1.1.131 | ERR1022436.contigs.RAST.CDS.669 | -
precorrin-4 C11-methyltransferase | S-Adenosyl-L-methionine + cobalt-precorrin 4 → S-Adenosyl-L-homocysteine + cobalt-precorrin 5 + proton | cytoplasm | 2.1.1.133 | ERR1022436.contigs.RAST.CDS.671 | -
precorrin-8X methylmutase | cobalt-precorrin 8 ⇌ Cobyrinate | cytoplasm | 5.4.1.2 | ERR1022436.contigs.RAST.CDS.658 | -
Oxygen Independent coproporphyrinogen-III oxidase | 2 S-Adenosyl-L-methionine + Coproporphyrinogen III → 2 Carbon dioxide + 2 5-Deoxyadenosine + 2 L-methionine + Protoporphyrinogen IX | cytoplasm | 1.3.99.22 | - | -
cob(I)yrinic acid a,c-diamide adenosyltransferase | ATP + Cob(I)yrinate a,c diamide + proton → Adenosyl cobyrinate diamide + triphosphate(5-) | cytoplasm | 2.5.1.17 | ERR1022436.contigs.RAST.CDS.2619 or ERR1022436.contigs.RAST.CDS.3522 | -
adenosylcobyric acid synthase (glutamine-hydrolysing) | Adenosyl cobyrinate diamide + 4 ATP + 4 L-glutamine + 4 Water → adenosyl-cobyric acid + 4 ADP + 4 L-glutamate + 4 proton + 4 hydrogenphosphate | cytoplasm | 6.3.5.10 | ERR1022436.contigs.RAST.CDS.659 | -
adenosylcobinamide-phosphate synthase | adenosyl-cobyric acid + 1-Aminopropan-2-ol + ATP → Adenosyl cobinamide + ADP + proton + hydrogenphosphate | cytoplasm | 6.3.1.10 | ERR1022436.contigs.RAST.CDS.661 | -
adenosylcobinamide-phosphate synthase | adenosyl-cobyric acid + D-1-Aminopropan-2-ol O-phosphate + ATP → Adenosyl cobinamide phosphate + ADP + proton + hydrogenphosphate | cytoplasm | 6.3.1.10 | ERR1022436.contigs.RAST.CDS.661 | -
precorrin-3B C17-methyltransferase | S-Adenosyl-L-methionine + Precorrin 3B → S-Adenosyl-L-homocysteine + 3 proton + Precorrin 4 | cytoplasm | 2.1.1.131 | ERR1022436.contigs.RAST.CDS.669 | -
precorrin-4 C11-methyltransferase | S-Adenosyl-L-methionine + Precorrin 4 → S-Adenosyl-L-homocysteine + proton + Precorrin 5 | cytoplasm | 2.1.1.133 | ERR1022436.contigs.RAST.CDS.671 | -
precorrin-8X methylmutase | proton + Precorrin 8 → Hydrogenobyrinate | cytoplasm | 5.4.1.2 | ERR1022436.contigs.RAST.CDS.658 | -
alpha-ribazole 5-phosphate phosphatase | N1-(5-Phospho-alpha-D-ribosyl)-5,6-dimethylbenzimidazole + Water → hydrogenphosphate + N1-(alpha-D-ribosyl)-5,6-dimethylbenzimidazole | cytoplasm | 3.1.3.- | - | -
sirohydrochlorin cobaltochelatase, irreversible | Co2+ + sirohydrochlorin → cobalt-precorrin 2 + proton | cytoplasm | 4.99.1.3 | ERR1022436.contigs.RAST.CDS.1294 | -
threonine-phosphate decarboxylase | proton + L-Threonine O-3-phosphate → D-1-Aminopropan-2-ol O-phosphate + Carbon dioxide | cytoplasm | 4.1.1.81 | ERR1022436.contigs.RAST.CDS.660 | -

Genes: ERR1022436.contigs.RAST.CDS.665, ERR1022436.contigs.RAST.CDS.661, ERR1022436.contigs.RAST.CDS.659, ERR1022436.contigs.RAST.CDS.664, ERR1022436.contigs.RAST.CDS.3522, ERR1022436.contigs.RAST.CDS.2619, ERR1022436.contigs.RAST.CDS.669, ERR1022436.contigs.RAST.CDS.671, ERR1022436.contigs.RAST.CDS.658, ERR1022436.contigs.RAST.CDS.1294, ERR1022436.contigs.RAST.CDS.660